5-phospho-alpha-D-ribose 1-diphosphate biosynthesis in Ladona fulva

Class: Metabolic intermediate biosynthesis. Proteins placed by automatic annotation (unreviewed entries).

Sub-pathway: 5-phospho-alpha-D-ribose 1-diphosphate from D-ribose 5-phosphate (route I)
Step 1 of 1: ribose-phosphate diphosphokinase (EC 2.7.6.1). Genes: J437_LFUL006506 (A0A8K0NXJ4)
  D-ribose 5-phosphate + ATP = 5-phospho-alpha-D-ribose 1-diphosphate + AMP + H(+) [RHEA:15609]
